Pathway: Cationic antimicrobial peptide (CAMP) resistance - Rhizobium bangladeshense
KEGG pathway rban01503
Organism: Rhizobium bangladeshense (Prokaryotes > Bacteria > Alphaproteobacteria > Rhizobium)
Projected from a reference pathway through KEGG orthologs, so not all of it need apply to this organism.
Only part of this genome's gene assignments is listed here.
Class: Human Diseases > Drug resistance: antimicrobial

[Interactions and regulation (reference wiring, genes placed by orthology)]
  lpxA activates KDO2-lipid A.

[Genes]
  lpxA (J2J98_09955): acyl-ACP--UDP-N-acetylglucosamine O-acyltransferase [K00677; EC 2.3.1.129]
  J2J98_08195: N-acetylmuramoyl-L-alanine amidase [K01448; EC 3.5.1.28]
  J2J98_17285: efflux RND transporter periplasmic adaptor subunit [K03585]
  J2J98_05515: DegQ family serine endoprotease [K04771; EC 3.4.21.107]
  J2J98_06455: Do family serine endopeptidase [K04771; EC 3.4.21.107]
  J2J98_14085: DegQ family serine endoprotease [K04771; EC 3.4.21.107]
  mprF (J2J98_17690): bifunctional lysylphosphatidylglycerol flippase/synthetase MprF [K14205; EC 2.3.2.3]
